# External stimuli response > pathogen > effector-triggered immunity (ETI) network > RIN4-RPM1 immune signalling > RIN4-protein kinase (RIPK)

Organism: Calamus simplicifolius
Source: MapMan bin assignment (PLAZA 5.0)

Genes assigned to this bin (2):
- CALSI_Maker00001460
- CALSI_Maker00047662

Identifier: 26.9.2.2.3
Parent bin: External stimuli response > pathogen > effector-triggered immunity (ETI) network > RIN4-RPM1 immune signalling
